Organism: Demequina mangrovi. Proteins placed by automatic annotation (unreviewed entries).

Member. Genes: SAMN05421637_0266 (A0A1H6U544)
  a CDP-1,2-diacyl-sn-glycerol + 1D-myo-inositol 3-phosphate = a 1,2-diacyl-sn-glycero-3-phospho-(1D-myo-inositol-3-phosphate) + CMP + H(+) [RHEA:60504]
  1,2-di-(9Z-octadecenoyl)-sn-glycero-3-cytidine-5'-diphosphate + 1D-myo-inositol 3-phosphate = 1,2-di-(9Z-octadecenoyl)-sn-glycero-3-phospho-(1D-myo-inositol-3-phosphate) + CMP + H(+) [RHEA:61216]

Pathway: phosphatidylinositol phosphate biosynthesis (phospholipid metabolism) in Demequina mangrovi.
